Pathway: Inositol phosphate metabolism - Streptomyces bungoensis E-12
KEGG pathway sbun00562
Organism: Streptomyces bungoensis E-12
The steps and any description are KEGG's general ones. This genome's genes are matched to them by orthology.
Only part of this genome's gene assignments is listed here.
Class: Metabolism > Carbohydrate metabolism

[Reactions]
- 2-Deoxy-5-keto-D-gluconic acid => 2-Deoxy-5-keto-D-gluconic acid 6-phosphate. 2-Deoxy-5-keto-D-gluconic acid + ATP <=> 2-Deoxy-5-keto-D-gluconic acid 6-phosphate + ADP (R05661, EC 2.7.1.92). Catalysed by 5-dehydro-2-deoxygluconokinase: iolC (ACETH9_25190).
- Glycerone phosphate => D-Glyceraldehyde 3-phosphate. D-Glyceraldehyde 3-phosphate <=> Glycerone phosphate (R01015, EC 5.3.1.1). Catalysed by triosephosphate isomerase (TIM): tpiA (ACETH9_17490).
